Vitamin B6 metabolism in Lachancea thermotolerans
Subsystem of ecModel_batch (Yeast-Species-GEMs, ec_Lachancea_thermotolerans_GEM), a genome-scale metabolic model of Lachancea thermotolerans. It holds 9 reactions and 4 genes.

reaction | equation | compartment | EC | gene rule | PMID
4-hydroxy-L-threonine synthase | 4-(phosphonooxy)-L-threonine + H2O → 4-hydroxy-L-threonine + phosphate | cytoplasm | 4.2.3.1 | THR4 [C5DBY5_LACTC] | -
pyridoxamine 5'-phosphate oxidase | H2O + oxygen + pyridoxamine 5'-phosphate → ammonium + hydrogen peroxide + pyridoxal 5'-phosphate | cytoplasm | 1.4.3.5 | PDX3 [C5DED3_LACTC] | -
pyridoxine 5'-phosphate oxidase (reversible) | hydrogen peroxide + pyridoxal 5'-phosphate → oxygen + pyridoxine 5'-phosphate | cytoplasm | 1.4.3.5 | PDX3 [C5DED3_LACTC] | -
pyridoxine 5'-phosphate oxidase | oxygen + pyridoxine 5'-phosphate → hydrogen peroxide + pyridoxal 5'-phosphate | cytoplasm | 1.4.3.5 | PDX3 [C5DED3_LACTC] | -
pyridoxine oxidase | oxygen + pyridoxine → hydrogen peroxide + pyridoxal | cytoplasm | 1.4.3.5 | PDX3 [C5DED3_LACTC] | -
pyridoxal oxidase | ammonium + 2 H2O + 0.5 oxygen + pyridoxal → 2 hydrogen peroxide + pyridoxamine | cytoplasm | 1.4.3.5 | PDX3 [C5DED3_LACTC] | -
threonine synthase | H2O + O-phospho-L-homoserine → L-threonine + phosphate | cytoplasm | 4.2.3.1 | THR4 [C5DBY5_LACTC] | -
pyridoxine kinase | ATP + pyridoxine → ADP + H+ + pyridoxine 5'-phosphate | cytoplasm | 2.7.1.35 | BUD16 [C5E3L6_LACTC] | -
phosphoserine transaminase (No1) | 3-phospho-hydroxypyruvate + L-glutamate + 0.00011156 prot_C5DN86 → 2-oxoglutarate + 3-phospho-serine | cytoplasm | - | SER1 [C5DN86_LACTC] | -

Genes: THR4, PDX3, BUD16, SER1